MapMan bin: Chromatin organisation > post-translational histone modification > histone acetylation > NuA4 histone acetyltransferase complex > assembly platform > platform component EAF1
Species: Spirodela polyrhiza
Database: MapMan bin assignment (MapMan store resource 545)
Identifier: 12.3.2.1.2.1
Parent bin: Chromatin organisation > post-translational histone modification > histone acetylation > NuA4 histone acetyltransferase complex > assembly platform

Genes assigned to this bin (1):
- spipo6g0019000
